One subsystem of AGORA2 Brevibacillus agri BAB 2500, a genome-scale metabolic model of Brevibacillus agri BAB 2500, version 2.01: 10 reactions and 13 genes.

- 5-amino-1-(5-phospho-D-ribosyl)imidazole-4-carboxylate + H+ → 5-amino-1-(5-phospho-D-ribosyl)imidazole + CO2 in the cytosol. 5aizc decarboxylase (EC 4.1.1.21), encoded by ((g.25856.CDS.4293) and (g.25856.CDS.4160)) or ((g.25856.CDS.4160)) or ((g.25856.CDS.4293)). MetaNetX MNXR81638.
- Adenosine + H2O → Adenine + D-ribose in the cytosol. adenosine hydrolase (EC 3.2.2.8), encoded by ((g.25856.CDS.1788 or g.25856.CDS.4262 or g.25856.CDS.4645)) or ((g.25856.CDS.3281)). MetaNetX MNXR68287.
- 2-deoxyadenosine + phosphate ⇌ 2-Deoxy-D-ribose 1-phosphate + Adenine in the cytosol. Purine-Nucleoside Phosphorylase (Deoxyadenosine) (EC 2.4.2.1), encoded by g.25856.CDS.5364 or g.25856.CDS.384 or g.25856.CDS.2801 or g.25856.CDS.3254. Rhea 27745; KEGG R02557; MetaNetX MNXR103344.
- Deoxyguanosine + phosphate ⇌ 2-Deoxy-D-ribose 1-phosphate + Guanine in the cytosol. Purine-Nucleoside Phosphorylase (Deoxyguanosine) (EC 2.4.2.1, 2.4.2.4), encoded by g.25856.CDS.384 or g.25856.CDS.2801 or g.25856.CDS.3254 or g.25856.CDS.5364. Rhea 27741; KEGG R01969; MetaNetX MNXR103346.
- Deoxyinosine + phosphate ⇌ 2-Deoxy-D-ribose 1-phosphate + Hypoxanthine in the cytosol. Purine-Nucleoside Phosphorylase (Deoxyinosine) (EC 2.4.2.1, 2.4.2.4), encoded by g.25856.CDS.384 or g.25856.CDS.3254 or g.25856.CDS.2801 or g.25856.CDS.5364. Rhea 27753; KEGG R02748; MetaNetX MNXR103348.
- Inosine + phosphate ⇌ Hypoxanthine + alpha-D-Ribose 1-phosphate in the cytosol. Purine-Nucleoside Phosphorylase (Inosine) (EC 2.4.2.1, 2.4.2.15), encoded by g.25856.CDS.384 or g.25856.CDS.2801 or g.25856.CDS.3254 or g.25856.CDS.5364. Rhea 27649; KEGG R01863; MetaNetX MNXR103347.
- Guanosine + phosphate ⇌ Guanine + alpha-D-Ribose 1-phosphate in the cytosol. Purine-Nucleoside Phosphorylase (Guanosine) (EC 2.4.2.1, 2.4.2.15), encoded by g.25856.CDS.384 or g.25856.CDS.2801 or g.25856.CDS.3254 or g.25856.CDS.5364. Rhea 13236; KEGG R02147; MetaNetX MNXR103345.
- Guanine + H2O + H+ → Ammonium + Xanthine in the cytosol. Guanine Deaminase (EC 3.5.4.3), encoded by g.25856.CDS.4259. Rhea 14668; KEGG R01676; MetaNetX MNXR100464.
- 5-Phospho-alpha-D-ribose 1-diphosphate + Xanthine → Diphosphate + Xanthosine 5-phosphate in the cytosol. xanthine phosphoribosyltransferase (EC 2.4.2.22, 2.4.2.8), encoded by 1246477.3.4823.peg. KEGG R02142; MetaNetX MNXR105243.
- H2O + IMP → Inosine + phosphate in the cytosol. 5-Nucleotidase (IMP) (EC 3.1.3.5, 3.1.3.99), encoded by g.25856.CDS.730. Rhea 27721; KEGG R01126; MetaNetX MNXR102030.

Subsystem: Purine catabolism